UMP biosynthesis via de novo pathway in Glycomyces albidus

Class: Pyrimidine metabolism. Proteins placed by automatic annotation (unreviewed entries).

Sub-pathway: (S)-dihydroorotate from bicarbonate
Step 1 of 3: carbamoyl-phosphate synthase (glutamine-hydrolyzing) (EC 6.3.5.5); glutaminase (EC 3.5.1.2). Genes: carA (GFD30_10955, A0A6L5G8U0)
  hydrogencarbonate + L-glutamine + 2 ATP + H2O = carbamoyl phosphate + L-glutamate + 2 ADP + phosphate + 2 H(+) [RHEA:18633]
  L-glutamine + H2O = L-glutamate + NH4(+) [RHEA:15889]
Step 1 of 3: carbamoyl-phosphate synthase (glutamine-hydrolyzing) (EC 6.3.5.5); carbamoyl-phosphate synthase (ammonia) (EC 6.3.4.16). Genes: carB (GFD30_10960, A0A6L5G8W2)
  hydrogencarbonate + L-glutamine + 2 ATP + H2O = carbamoyl phosphate + L-glutamate + 2 ADP + phosphate + 2 H(+) [RHEA:18633]
  hydrogencarbonate + NH4(+) + 2 ATP = carbamoyl phosphate + 2 ADP + phosphate + 2 H(+) [RHEA:18029]
Step 2 of 3: aspartate carbamoyltransferase (EC 2.1.3.2). Genes: pyrB (GFD30_10945, A0A6L5G8Q7)
  carbamoyl phosphate + L-aspartate = N-carbamoyl-L-aspartate + phosphate + H(+) [RHEA:20013]
Step 3 of 3: dihydroorotase (EC 3.5.2.3). Genes: pyrC (GFD30_10950, A0A6L5G921)
  (S)-dihydroorotate + H2O = N-carbamoyl-L-aspartate + H(+) [RHEA:24296]

Sub-pathway: orotate from (S)-dihydroorotate (quinone route)
Step 1 of 1: dihydroorotate dehydrogenase (quinone) (EC 1.3.5.2). Genes: pyrD (GFD30_10965, A0A6L5G8Z2)
  (S)-dihydroorotate + a quinone = orotate + a quinol [RHEA:30187]

Sub-pathway: UMP from orotate
Step 1 of 2: orotate phosphoribosyltransferase (EC 2.4.2.10). Genes: pyrE (GFD30_01830, A0A6L5G2E1)
  orotidine 5'-phosphate + diphosphate = orotate + 5-phospho-alpha-D-ribose 1-diphosphate [RHEA:10380]
Step 2 of 2: orotidine-5'-phosphate decarboxylase (EC 4.1.1.23). Genes: pyrF (GFD30_10970, A0A6L5G8V2)
  orotidine 5'-phosphate + H(+) = UMP + CO2 [RHEA:11596]
